Organism: Petunia axillaris
Source: PlantRegMap (part 1 of 3)
Method: promoter scan with the factor's binding motif, no further support

Genes with the motif in their promoter (2626):
Peaxi162Scf00000g00303, Peaxi162Scf00000g00841, Peaxi162Scf00000g01410, Peaxi162Scf00000g03514, Peaxi162Scf00000g03914, Peaxi162Scf00000g61010, Peaxi162Scf00001g00148, Peaxi162Scf00001g00157, Peaxi162Scf00001g00294, Peaxi162Scf00001g00371, Peaxi162Scf00001g00523, Peaxi162Scf00001g00603, Peaxi162Scf00001g03323, Peaxi162Scf00001g03425, Peaxi162Scf00001g04119, Peaxi162Scf00001g34002, Peaxi162Scf00002g00064, Peaxi162Scf00002g00108, Peaxi162Scf00002g00205, Peaxi162Scf00002g00511, Peaxi162Scf00002g00514, Peaxi162Scf00002g01213, Peaxi162Scf00002g01320, Peaxi162Scf00002g03215, Peaxi162Scf00002g04712,
Peaxi162Scf00003g00110, Peaxi162Scf00003g00218, Peaxi162Scf00003g00251, Peaxi162Scf00003g00322, Peaxi162Scf00003g00357, Peaxi162Scf00003g00459, Peaxi162Scf00003g01335, Peaxi162Scf00003g01514, Peaxi162Scf00003g01811, Peaxi162Scf00003g01928, Peaxi162Scf00003g01940, Peaxi162Scf00003g02037, Peaxi162Scf00003g02437, Peaxi162Scf00003g02445, Peaxi162Scf00003g02541, Peaxi162Scf00003g02638, Peaxi162Scf00003g03543, Peaxi162Scf00003g03636, Peaxi162Scf00003g03734, Peaxi162Scf00003g03748, Peaxi162Scf00003g04316, Peaxi162Scf00003g04427, Peaxi162Scf00003g04521, Peaxi162Scf00003g04524, Peaxi162Scf00003g04533,
Peaxi162Scf00003g04814, Peaxi162Scf00003g04831, Peaxi162Scf00003g04926, Peaxi162Scf00003g05240, Peaxi162Scf00003t00278, Peaxi162Scf00003t00284, Peaxi162Scf00004g00118, Peaxi162Scf00004g00263, Peaxi162Scf00004g00458, Peaxi162Scf00004g01513, Peaxi162Scf00004g01813, Peaxi162Scf00004g02628, Peaxi162Scf00004g04116, Peaxi162Scf00004g04124, Peaxi162Scf00004g04221, Peaxi162Scf00004g04521, Peaxi162Scf00004t00001, Peaxi162Scf00005g00472, Peaxi162Scf00005g01013, Peaxi162Scf00005g03811, Peaxi162Scf00005g04612, Peaxi162Scf00005g05111, Peaxi162Scf00006g00088, Peaxi162Scf00006g00092, Peaxi162Scf00006g00099,
Peaxi162Scf00006g00146, Peaxi162Scf00006g00525, Peaxi162Scf00006g03910, Peaxi162Scf00006g04217, Peaxi162Scf00006g10316, Peaxi162Scf00007g00157, Peaxi162Scf00007g00263, Peaxi162Scf00007g00431, Peaxi162Scf00007g00823, Peaxi162Scf00007g01016, Peaxi162Scf00007g01337, Peaxi162Scf00007g01418, Peaxi162Scf00007g01727, Peaxi162Scf00007g01823, Peaxi162Scf00007g10129, Peaxi162Scf00007t00171, Peaxi162Scf00008g00012, Peaxi162Scf00008g00025, Peaxi162Scf00008g00112, Peaxi162Scf00008g00288, Peaxi162Scf00008g00498, Peaxi162Scf00008g01716, Peaxi162Scf00008g01918, Peaxi162Scf00008g02420, Peaxi162Scf00008g03318,
Peaxi162Scf00008g03325, Peaxi162Scf00008g03420, Peaxi162Scf00008g03516, Peaxi162Scf00008g03716, Peaxi162Scf00008t00082, Peaxi162Scf00008t00171, Peaxi162Scf00009g00026, Peaxi162Scf00009g00113, Peaxi162Scf00009g00285, Peaxi162Scf00009g00286, Peaxi162Scf00009g00299, Peaxi162Scf00009g00340, Peaxi162Scf00009g00423, Peaxi162Scf00009g00811, Peaxi162Scf00009g01514, Peaxi162Scf00009g01818, Peaxi162Scf00009g03021, Peaxi162Scf00009g04013, Peaxi162Scf00010g00344, Peaxi162Scf00010g03010, Peaxi162Scf00010g03312, Peaxi162Scf00011g00065, Peaxi162Scf00011g00133, Peaxi162Scf00011g00136, Peaxi162Scf00011g00173,
Peaxi162Scf00011g00239, Peaxi162Scf00011g00242, Peaxi162Scf00011g00534, Peaxi162Scf00011g00933, Peaxi162Scf00011g00940, Peaxi162Scf00011g01538, Peaxi162Scf00011g01634, Peaxi162Scf00011g01729, Peaxi162Scf00011g01923, Peaxi162Scf00011t00023, Peaxi162Scf00011t00032, Peaxi162Scf00011t00033, Peaxi162Scf00011t00034, Peaxi162Scf00011t00035, Peaxi162Scf00011t00036, Peaxi162Scf00011t00037, Peaxi162Scf00011t00038, Peaxi162Scf00011t00039, Peaxi162Scf00011t00310, Peaxi162Scf00011t00311, Peaxi162Scf00011t00312, Peaxi162Scf00011t00313, Peaxi162Scf00011t00314, Peaxi162Scf00011t00317, Peaxi162Scf00011t00318,
Peaxi162Scf00011t00319, Peaxi162Scf00011t00320, Peaxi162Scf00011t00321, Peaxi162Scf00012g00008, Peaxi162Scf00012g00153, Peaxi162Scf00012g00179, Peaxi162Scf00012g00388, Peaxi162Scf00013g00004, Peaxi162Scf00013g00059, Peaxi162Scf00013g00098, Peaxi162Scf00013g00124, Peaxi162Scf00013g00129, Peaxi162Scf00013g00341, Peaxi162Scf00013g00533, Peaxi162Scf00013g01227, Peaxi162Scf00013g02613, Peaxi162Scf00013g02918, Peaxi162Scf00013g03225, Peaxi162Scf00014g00412, Peaxi162Scf00014g01420, Peaxi162Scf00014g01719, Peaxi162Scf00014g02734, Peaxi162Scf00014t00112, Peaxi162Scf00015g00027, Peaxi162Scf00015g00032,
Peaxi162Scf00015g00042, Peaxi162Scf00015g00208, Peaxi162Scf00015g00326, Peaxi162Scf00015g00330, Peaxi162Scf00015g00335, Peaxi162Scf00015g00449, Peaxi162Scf00015g00527, Peaxi162Scf00015g00623, Peaxi162Scf00015g00844, Peaxi162Scf00015g01216, Peaxi162Scf00015g02219, Peaxi162Scf00015g02222, Peaxi162Scf00015g02515, Peaxi162Scf00015g03113, Peaxi162Scf00015g03118, Peaxi162Scf00015g10132, Peaxi162Scf00015g10234, Peaxi162Scf00016g00045, Peaxi162Scf00016g00068, Peaxi162Scf00016g00073, Peaxi162Scf00016g00102, Peaxi162Scf00016g00147, Peaxi162Scf00016g00166, Peaxi162Scf00016g00238, Peaxi162Scf00016g00625,
Peaxi162Scf00016g00932, Peaxi162Scf00016g00938, Peaxi162Scf00016g01129, Peaxi162Scf00016g01134, Peaxi162Scf00016g01220, Peaxi162Scf00016g01819, Peaxi162Scf00016g01822, Peaxi162Scf00016g02244, Peaxi162Scf00016g02323, Peaxi162Scf00016g02417, Peaxi162Scf00016g02525, Peaxi162Scf00016g02536, Peaxi162Scf00016g02737, Peaxi162Scf00016g02846, Peaxi162Scf00016g02929, Peaxi162Scf00016g03121, Peaxi162Scf00016g03244, Peaxi162Scf00016g03250, Peaxi162Scf00016g03257, Peaxi162Scf00016g03458, Peaxi162Scf00016g10134, Peaxi162Scf00016t00297, Peaxi162Scf00016t00298, Peaxi162Scf00017g00118, Peaxi162Scf00017g00193,
Peaxi162Scf00017g00215, Peaxi162Scf00017g00244, Peaxi162Scf00017g01725, Peaxi162Scf00017g02017, Peaxi162Scf00017g02019, Peaxi162Scf00017g02219, Peaxi162Scf00017g02232, Peaxi162Scf00017g02638, Peaxi162Scf00017g02715, Peaxi162Scf00017g02821, Peaxi162Scf00017g03010, Peaxi162Scf00017g03030, Peaxi162Scf00017g03254, Peaxi162Scf00017g03259, Peaxi162Scf00018g00155, Peaxi162Scf00018g00194, Peaxi162Scf00018g00238, Peaxi162Scf00018g02017, Peaxi162Scf00019g00006, Peaxi162Scf00019g00104, Peaxi162Scf00019g00174, Peaxi162Scf00019g00321, Peaxi162Scf00020g00139, Peaxi162Scf00020g00155, Peaxi162Scf00020g00236,
Peaxi162Scf00020g00722, Peaxi162Scf00020g00731, Peaxi162Scf00020g01126, Peaxi162Scf00020g01226, Peaxi162Scf00020g01711, Peaxi162Scf00020g02133, Peaxi162Scf00021g00015, Peaxi162Scf00021g00205, Peaxi162Scf00021g00235, Peaxi162Scf00021g01412, Peaxi162Scf00021g01517, Peaxi162Scf00021g01519, Peaxi162Scf00021g01715, Peaxi162Scf00021g01719, Peaxi162Scf00021g01720, Peaxi162Scf00021g01721, Peaxi162Scf00021t00121, Peaxi162Scf00022g00310, Peaxi162Scf00023g00721, Peaxi162Scf00023g01330, Peaxi162Scf00024g00053, Peaxi162Scf00024g00251, Peaxi162Scf00024g00291, Peaxi162Scf00024g01922, Peaxi162Scf00025g00019,
Peaxi162Scf00025g00166, Peaxi162Scf00025g02322, Peaxi162Scf00025g02432, Peaxi162Scf00025g02433, Peaxi162Scf00025g02922, Peaxi162Scf00025g03225, Peaxi162Scf00025g03227, Peaxi162Scf00025g03317, Peaxi162Scf00025t00261, Peaxi162Scf00026g00203, Peaxi162Scf00026g00275, Peaxi162Scf00026g00312, Peaxi162Scf00026g00314, Peaxi162Scf00026g00913, Peaxi162Scf00026g00915, Peaxi162Scf00026g01511, Peaxi162Scf00026g02226, Peaxi162Scf00026g02515, Peaxi162Scf00026g02516, Peaxi162Scf00026g02810, Peaxi162Scf00027g00089, Peaxi162Scf00027g00138, Peaxi162Scf00027g00213, Peaxi162Scf00027t00331, Peaxi162Scf00028g00043,
Peaxi162Scf00028g00063, Peaxi162Scf00029g00142, Peaxi162Scf00029g00143, Peaxi162Scf00029g00165, Peaxi162Scf00029g02411, Peaxi162Scf00029g02813, Peaxi162Scf00030g00192, Peaxi162Scf00030g00212, Peaxi162Scf00030g00277, Peaxi162Scf00030g00910, Peaxi162Scf00030g01522, Peaxi162Scf00030g02011, Peaxi162Scf00030g02219, Peaxi162Scf00030g02415, Peaxi162Scf00030t00071, Peaxi162Scf00031g00241, Peaxi162Scf00032g00017, Peaxi162Scf00032g00018, Peaxi162Scf00032g00171, Peaxi162Scf00032g00233, Peaxi162Scf00032g00326, Peaxi162Scf00032g01511, Peaxi162Scf00032g02018, Peaxi162Scf00032g02518, Peaxi162Scf00032g03115,
Peaxi162Scf00033g00187, Peaxi162Scf00033g01410, Peaxi162Scf00033g01411, Peaxi162Scf00033g02611, Peaxi162Scf00033g02822, Peaxi162Scf00034g00049, Peaxi162Scf00034g00085, Peaxi162Scf00034g00312, Peaxi162Scf00034g00824, Peaxi162Scf00034g02718, Peaxi162Scf00035g00243, Peaxi162Scf00035g00412, Peaxi162Scf00035t00242, Peaxi162Scf00036g00163, Peaxi162Scf00036g00192, Peaxi162Scf00036g00193, Peaxi162Scf00036g00710, Peaxi162Scf00036g01624, Peaxi162Scf00036g02020, Peaxi162Scf00036g02214, Peaxi162Scf00037g00224, Peaxi162Scf00037g00234, Peaxi162Scf00037g00325, Peaxi162Scf00037g00426, Peaxi162Scf00037g00635,
Peaxi162Scf00037g01216, Peaxi162Scf00037g01515, Peaxi162Scf00037g01522, Peaxi162Scf00038g00093, Peaxi162Scf00038g00116, Peaxi162Scf00038g00149, Peaxi162Scf00038g00169, Peaxi162Scf00038g00218, Peaxi162Scf00038g00734, Peaxi162Scf00038g01033, Peaxi162Scf00038g01230, Peaxi162Scf00038g01325, Peaxi162Scf00038g01448, Peaxi162Scf00038g01644, Peaxi162Scf00038g01654, Peaxi162Scf00038g01715, Peaxi162Scf00038g01951, Peaxi162Scf00038g02032, Peaxi162Scf00038g02120, Peaxi162Scf00038g02335, Peaxi162Scf00038g02542, Peaxi162Scf00039g00025, Peaxi162Scf00039g00073, Peaxi162Scf00039g01017, Peaxi162Scf00039g01412,
Peaxi162Scf00039t00041, Peaxi162Scf00040g00012, Peaxi162Scf00040g00021, Peaxi162Scf00040g00024, Peaxi162Scf00040g00299, Peaxi162Scf00040g00421, Peaxi162Scf00040g00620, Peaxi162Scf00040g01212, Peaxi162Scf00040g03133, Peaxi162Scf00040g03134, Peaxi162Scf00040g03137, Peaxi162Scf00040g10021, Peaxi162Scf00040g10023, Peaxi162Scf00041g00212, Peaxi162Scf00041g00432, Peaxi162Scf00041g01317, Peaxi162Scf00042g00119, Peaxi162Scf00042g00183, Peaxi162Scf00042g02619, Peaxi162Scf00043g02510, Peaxi162Scf00043g02929, Peaxi162Scf00044g00179, Peaxi162Scf00044g00207, Peaxi162Scf00044g01826, Peaxi162Scf00044g02012,
Peaxi162Scf00045g00101, Peaxi162Scf00045g00138, Peaxi162Scf00045g00143, Peaxi162Scf00045g00146, Peaxi162Scf00045g00328, Peaxi162Scf00045g00732, Peaxi162Scf00045g01119, Peaxi162Scf00045g01122, Peaxi162Scf00045g01332, Peaxi162Scf00045g01826, Peaxi162Scf00045g01947, Peaxi162Scf00045g02025, Peaxi162Scf00045g02242, Peaxi162Scf00045g02324, Peaxi162Scf00045g02428, Peaxi162Scf00045g02438, Peaxi162Scf00045g02439, Peaxi162Scf00045g02525, Peaxi162Scf00045g02532, Peaxi162Scf00046g00147, Peaxi162Scf00046g00168, Peaxi162Scf00046g00417, Peaxi162Scf00046g00526, Peaxi162Scf00047g00013, Peaxi162Scf00047g00110,
Peaxi162Scf00047g00163, Peaxi162Scf00047g00852, Peaxi162Scf00047g01029, Peaxi162Scf00047g01223, Peaxi162Scf00047g01235, Peaxi162Scf00047g02018, Peaxi162Scf00047g02135, Peaxi162Scf00047g02226, Peaxi162Scf00047g02452, Peaxi162Scf00047g02462, Peaxi162Scf00048g00042, Peaxi162Scf00048g00049, Peaxi162Scf00048g00175, Peaxi162Scf00048g00193, Peaxi162Scf00049g01513, Peaxi162Scf00050g00215, Peaxi162Scf00050g00423, Peaxi162Scf00050t00211, Peaxi162Scf00051g00316, Peaxi162Scf00051g00515, Peaxi162Scf00051g00911, Peaxi162Scf00051g01115, Peaxi162Scf00051g01415, Peaxi162Scf00052g00119, Peaxi162Scf00052g01815,
Peaxi162Scf00052g01817, Peaxi162Scf00053g00275, Peaxi162Scf00053g02011, Peaxi162Scf00054g00213, Peaxi162Scf00054g01110, Peaxi162Scf00054g01713, Peaxi162Scf00054g02212, Peaxi162Scf00055g00012, Peaxi162Scf00055g00143, Peaxi162Scf00055g00149, Peaxi162Scf00056g00038, Peaxi162Scf00056g00120, Peaxi162Scf00056g00311, Peaxi162Scf00057g00051, Peaxi162Scf00057g00112, Peaxi162Scf00057g00183, Peaxi162Scf00057g00427, Peaxi162Scf00057g02318, Peaxi162Scf00058g00206, Peaxi162Scf00058g00236, Peaxi162Scf00058g00317, Peaxi162Scf00058g01219, Peaxi162Scf00058g02017, Peaxi162Scf00058t00201, Peaxi162Scf00059g01716,
Peaxi162Scf00059t00172, Peaxi162Scf00060g00008, Peaxi162Scf00060g00027, Peaxi162Scf00060g00434, Peaxi162Scf00061g00208, Peaxi162Scf00062g00102, Peaxi162Scf00062g00112, Peaxi162Scf00062g00128, Peaxi162Scf00062g00225, Peaxi162Scf00062g00920, Peaxi162Scf00062g00930, Peaxi162Scf00062g01417, Peaxi162Scf00062g01918, Peaxi162Scf00062t00021, Peaxi162Scf00063g00612, Peaxi162Scf00064g00324, Peaxi162Scf00064g00716, Peaxi162Scf00064g00736, Peaxi162Scf00064g00826, Peaxi162Scf00064g00910, Peaxi162Scf00064g00911, Peaxi162Scf00064g01121, Peaxi162Scf00064g01526, Peaxi162Scf00064g01818, Peaxi162Scf00065g00116,
Peaxi162Scf00065g00520, Peaxi162Scf00065g01120, Peaxi162Scf00065g01429, Peaxi162Scf00065g01533, Peaxi162Scf00065g10111, Peaxi162Scf00066g00009, Peaxi162Scf00066g00021, Peaxi162Scf00066g00093, Peaxi162Scf00066g00164, Peaxi162Scf00066g00224, Peaxi162Scf00066g00422, Peaxi162Scf00066g00424, Peaxi162Scf00066g01218, Peaxi162Scf00066g01220, Peaxi162Scf00066g01521, Peaxi162Scf00066g01714, Peaxi162Scf00066g02122, Peaxi162Scf00066g02124, Peaxi162Scf00067g00027, Peaxi162Scf00067g00235, Peaxi162Scf00067g00619, Peaxi162Scf00067g00621, Peaxi162Scf00067g01811, Peaxi162Scf00068g00244, Peaxi162Scf00068g02119,
Peaxi162Scf00069g00078, Peaxi162Scf00069g01212, Peaxi162Scf00069g01430, Peaxi162Scf00069g01510, Peaxi162Scf00069g01624, Peaxi162Scf00069g01630, Peaxi162Scf00069g01713, Peaxi162Scf00069g01725, Peaxi162Scf00069g01733, Peaxi162Scf00069g01736, Peaxi162Scf00069g01936, Peaxi162Scf00069g02131, Peaxi162Scf00070g00023, Peaxi162Scf00070g00025, Peaxi162Scf00071g00017, Peaxi162Scf00071g00022, Peaxi162Scf00071g00084, Peaxi162Scf00071g00095, Peaxi162Scf00071g00119, Peaxi162Scf00071g00129, Peaxi162Scf00071g00439, Peaxi162Scf00071g00535, Peaxi162Scf00071g00623, Peaxi162Scf00071g00744, Peaxi162Scf00071g01140,
Peaxi162Scf00071g01141, Peaxi162Scf00071g02312, Peaxi162Scf00071t00241, Peaxi162Scf00072g00087, Peaxi162Scf00072g00236, Peaxi162Scf00073g00011, Peaxi162Scf00073g01310, Peaxi162Scf00073g01424, Peaxi162Scf00073g01724, Peaxi162Scf00073g01726, Peaxi162Scf00073g01731, Peaxi162Scf00073g02336, Peaxi162Scf00073g02343, Peaxi162Scf00074g00016, Peaxi162Scf00074g00025, Peaxi162Scf00074g00082, Peaxi162Scf00074g00135, Peaxi162Scf00074g00138, Peaxi162Scf00074g00142, Peaxi162Scf00074g00153, Peaxi162Scf00074g00182, Peaxi162Scf00074g00353, Peaxi162Scf00074g00364, Peaxi162Scf00074g00543, Peaxi162Scf00074g00927,
Peaxi162Scf00074g01024, Peaxi162Scf00074g01129, Peaxi162Scf00074g01412, Peaxi162Scf00074g01922, Peaxi162Scf00074g02011, Peaxi162Scf00074g02040, Peaxi162Scf00075g00125, Peaxi162Scf00075g00208, Peaxi162Scf00075g00617, Peaxi162Scf00075g00618, Peaxi162Scf00075g01212, Peaxi162Scf00075g01235, Peaxi162Scf00075g01544, Peaxi162Scf00075g01713, Peaxi162Scf00075g01925, Peaxi162Scf00075g02123, Peaxi162Scf00076g00023, Peaxi162Scf00076g00031, Peaxi162Scf00076g00081, Peaxi162Scf00076g00118, Peaxi162Scf00076g00331, Peaxi162Scf00076g00532, Peaxi162Scf00076g00811, Peaxi162Scf00076g00918, Peaxi162Scf00076g00923,
Peaxi162Scf00076g01047, Peaxi162Scf00076g01057, Peaxi162Scf00077g00117, Peaxi162Scf00077g01710, Peaxi162Scf00077t00162, Peaxi162Scf00078g00083, Peaxi162Scf00078g00112, Peaxi162Scf00078g00146, Peaxi162Scf00078g00177, Peaxi162Scf00078g00178, Peaxi162Scf00078g00221, Peaxi162Scf00078g00421, Peaxi162Scf00078g00626, Peaxi162Scf00078g00928, Peaxi162Scf00078g01323, Peaxi162Scf00078g01329, Peaxi162Scf00078g01331, Peaxi162Scf00078g10023, Peaxi162Scf00079g00175, Peaxi162Scf00079g00177, Peaxi162Scf00079g01513, Peaxi162Scf00080g00095, Peaxi162Scf00080g00518, Peaxi162Scf00080g01515, Peaxi162Scf00081g00135,
Peaxi162Scf00081g01225, Peaxi162Scf00081g01322, Peaxi162Scf00081g02111, Peaxi162Scf00081g02226, Peaxi162Scf00082g00016, Peaxi162Scf00082g00818, Peaxi162Scf00083g00012, Peaxi162Scf00083g00319, Peaxi162Scf00083g00623, Peaxi162Scf00083t00121, Peaxi162Scf00084g00119, Peaxi162Scf00084g00313, Peaxi162Scf00084g00818, Peaxi162Scf00084g01014, Peaxi162Scf00084g01017, Peaxi162Scf00084g01116, Peaxi162Scf00084g01118, Peaxi162Scf00085g00166, Peaxi162Scf00085g00235, Peaxi162Scf00086g00125, Peaxi162Scf00086g00616, Peaxi162Scf00086g02615, Peaxi162Scf00087g00129, Peaxi162Scf00087g00199, Peaxi162Scf00088g00035,
Peaxi162Scf00088g00042, Peaxi162Scf00088g00063, Peaxi162Scf00088g00125, Peaxi162Scf00088g00614, Peaxi162Scf00088g00919, Peaxi162Scf00088g01025, Peaxi162Scf00088g01110, Peaxi162Scf00088g01117, Peaxi162Scf00088g01218, Peaxi162Scf00088g01225, Peaxi162Scf00088g01625, Peaxi162Scf00089g00005, Peaxi162Scf00089g00010, Peaxi162Scf00089g00024, Peaxi162Scf00089g00125, Peaxi162Scf00089g00126, Peaxi162Scf00089g00152, Peaxi162Scf00089g00326, Peaxi162Scf00089g00329, Peaxi162Scf00089g00522, Peaxi162Scf00089g00523, Peaxi162Scf00089g00839, Peaxi162Scf00089g00844, Peaxi162Scf00089g00938, Peaxi162Scf00089g01020,
Peaxi162Scf00089g01126, Peaxi162Scf00089g01210, Peaxi162Scf00089g01241, Peaxi162Scf00089g01332, Peaxi162Scf00089g01333, Peaxi162Scf00089g01427, Peaxi162Scf00089g01428, Peaxi162Scf00089t00101, Peaxi162Scf00090g00143, Peaxi162Scf00091g00118, Peaxi162Scf00091g00169, Peaxi162Scf00091g00515, Peaxi162Scf00092g00003, Peaxi162Scf00093g00047, Peaxi162Scf00094g00101, Peaxi162Scf00094g00151, Peaxi162Scf00094g01121, Peaxi162Scf00094g01122, Peaxi162Scf00094g01314, Peaxi162Scf00094t00192, Peaxi162Scf00095g00034, Peaxi162Scf00095g00525, Peaxi162Scf00095g01015, Peaxi162Scf00095g01211, Peaxi162Scf00096g00062,
Peaxi162Scf00096g00154, Peaxi162Scf00096g00313, Peaxi162Scf00096g01310, Peaxi162Scf00096g01617, Peaxi162Scf00096g01719, Peaxi162Scf00096g01837, Peaxi162Scf00096g01845, Peaxi162Scf00096g01848, Peaxi162Scf00096g01849, Peaxi162Scf00097g00159, Peaxi162Scf00097g00610, Peaxi162Scf00097g01810, Peaxi162Scf00097g02011, Peaxi162Scf00097g02321, Peaxi162Scf00098g00013, Peaxi162Scf00098g00113, Peaxi162Scf00098g00156, Peaxi162Scf00098g00813, Peaxi162Scf00098g01531, Peaxi162Scf00098g01534, Peaxi162Scf00099g00076, Peaxi162Scf00099g01817, Peaxi162Scf00100g00214, Peaxi162Scf00100g00320, Peaxi162Scf00100g01525,
Peaxi162Scf00101g00099, Peaxi162Scf00101g00114, Peaxi162Scf00101g00121, Peaxi162Scf00101g00138, Peaxi162Scf00102g00118, Peaxi162Scf00102g00119, Peaxi162Scf00102g00626, Peaxi162Scf00102g00833, Peaxi162Scf00102g00926, Peaxi162Scf00102g00931, Peaxi162Scf00102g01056, Peaxi162Scf00102g01137, Peaxi162Scf00102g01436, Peaxi162Scf00102g01614, Peaxi162Scf00102g01741, Peaxi162Scf00102g01843, Peaxi162Scf00102g01878, Peaxi162Scf00103g00008, Peaxi162Scf00103g00911, Peaxi162Scf00103g01213, Peaxi162Scf00103g01310, Peaxi162Scf00103g01615, Peaxi162Scf00103g02125, Peaxi162Scf00104g00071, Peaxi162Scf00104g00083,
Peaxi162Scf00104g01920, Peaxi162Scf00105g00059, Peaxi162Scf00105g00098, Peaxi162Scf00105g00818, Peaxi162Scf00105g01227, Peaxi162Scf00106g00081, Peaxi162Scf00106g00424, Peaxi162Scf00106g01616, Peaxi162Scf00107g00211, Peaxi162Scf00107g01116, Peaxi162Scf00108g00034, Peaxi162Scf00108g00115, Peaxi162Scf00108g00117, Peaxi162Scf00108g00224, Peaxi162Scf00108g00314, Peaxi162Scf00109g00131, Peaxi162Scf00109g01110, Peaxi162Scf00110g00104, Peaxi162Scf00110g00122, Peaxi162Scf00110g00719, Peaxi162Scf00111g00102, Peaxi162Scf00111g00122, Peaxi162Scf00111g00225, Peaxi162Scf00111g00537, Peaxi162Scf00111g01144,
Peaxi162Scf00111g01334, Peaxi162Scf00111g01456, Peaxi162Scf00112g01216, Peaxi162Scf00114g00029, Peaxi162Scf00114g00053, Peaxi162Scf00114g00211, Peaxi162Scf00115g00007, Peaxi162Scf00115g00038, Peaxi162Scf00115g00102, Peaxi162Scf00115g00135, Peaxi162Scf00116g00043, Peaxi162Scf00116g00083, Peaxi162Scf00116g01621, Peaxi162Scf00117g00017, Peaxi162Scf00117g00116, Peaxi162Scf00117g01731, Peaxi162Scf00118g01923, Peaxi162Scf00119g00017, Peaxi162Scf00119g00412, Peaxi162Scf00119g01015, Peaxi162Scf00119g01534, Peaxi162Scf00120g00088, Peaxi162Scf00120g01534, Peaxi162Scf00121g00048, Peaxi162Scf00121g01412,
Peaxi162Scf00121g02015, Peaxi162Scf00121g10119, Peaxi162Scf00122g00087, Peaxi162Scf00122g00144, Peaxi162Scf00122g00181, Peaxi162Scf00122g01413, Peaxi162Scf00122g01722, Peaxi162Scf00122g02520, Peaxi162Scf00123g00068, Peaxi162Scf00123g00122, Peaxi162Scf00123g00176, Peaxi162Scf00123g01728, Peaxi162Scf00124g00012, Peaxi162Scf00124g00810, Peaxi162Scf00125g00233, Peaxi162Scf00125g01324, Peaxi162Scf00126g00115, Peaxi162Scf00126g00120, Peaxi162Scf00126g00141, Peaxi162Scf00126g01226, Peaxi162Scf00126g01620, Peaxi162Scf00126g10015, Peaxi162Scf00128g00136, Peaxi162Scf00128g00137, Peaxi162Scf00128g00175,
Peaxi162Scf00128g00443, Peaxi162Scf00128g00446, Peaxi162Scf00128g00449, Peaxi162Scf00128g00455, Peaxi162Scf00128g00632, Peaxi162Scf00128g00723, Peaxi162Scf00128g00726, Peaxi162Scf00128g00739, Peaxi162Scf00128g00825, Peaxi162Scf00128g01112, Peaxi162Scf00128g01142, Peaxi162Scf00128g01224, Peaxi162Scf00128g01332, Peaxi162Scf00128g01333, Peaxi162Scf00128g01626, Peaxi162Scf00128g01750, Peaxi162Scf00128g01753, Peaxi162Scf00128g01754, Peaxi162Scf00128g01758, Peaxi162Scf00129g00001, Peaxi162Scf00129g00057, Peaxi162Scf00129g00129, Peaxi162Scf00129g00431, Peaxi162Scf00129g00637, Peaxi162Scf00129g00821,
Peaxi162Scf00129g00925, Peaxi162Scf00129g01027, Peaxi162Scf00129g01032, Peaxi162Scf00129g01121, Peaxi162Scf00129g01528, Peaxi162Scf00129g01648, Peaxi162Scf00129g01661, Peaxi162Scf00130g00044, Peaxi162Scf00130g00416, Peaxi162Scf00130g00423, Peaxi162Scf00130g00832, Peaxi162Scf00130g01019, Peaxi162Scf00130g01110, Peaxi162Scf00130g01138, Peaxi162Scf00131g00007, Peaxi162Scf00131g00093, Peaxi162Scf00132g00018, Peaxi162Scf00132g00020, Peaxi162Scf00132g00081, Peaxi162Scf00132g00118, Peaxi162Scf00132g00419, Peaxi162Scf00132g00521, Peaxi162Scf00132g00523, Peaxi162Scf00132g00820, Peaxi162Scf00132g01511

Regulon: Peaxi162Scf00922g00026 targets
